Pathway: Aminoacyl-tRNA biosynthesis - Quercus lobata (valley oak)
KEGG pathway qlo00970
Organism: Quercus lobata (valley oak) (Eukaryotes > Plants > Eudicots > Beech family)
Derived from the reference map by orthology, which does not show that the pathway is active here.
Only part of this genome's gene assignments is listed here.
Class: Genetic Information Processing > Translation

## Reactions
L-Tyrosine => L-Tyrosyl-tRNA(Tyr). ATP + L-Tyrosine + tRNA(Tyr) <=> AMP + Diphosphate + L-Tyrosyl-tRNA(Tyr) (R02918, EC 6.1.1.1). Catalysed by tyrosyl-tRNA synthetase: EMB2768 (115963973), 115971851.
L-Alanine => L-Alanyl-tRNA. ATP + L-Alanine + tRNA(Ala) <=> AMP + Diphosphate + L-Alanyl-tRNA (R03038, EC 6.1.1.7). Catalysed by alanyl-tRNA synthetase: 115968204, 115968931, ALATS (115981872).
L-Arginine => L-Arginyl-tRNA(Arg). ATP + L-Arginine + tRNA(Arg) <=> AMP + Diphosphate + L-Arginyl-tRNA(Arg) (R03646, EC 6.1.1.19). Catalysed by arginyl-tRNA synthetase: 115975620.
L-Asparagine => L-Asparaginyl-tRNA(Asn). ATP + L-Asparagine + tRNA(Asn) <=> AMP + Diphosphate + L-Asparaginyl-tRNA(Asn) (R03648, EC 6.1.1.22). Catalysed by asparaginyl-tRNA synthetase: NS2 (115959409), NS1 (115971252), SYNC1 (115976221).
L-Asparaginyl-tRNA(Asn) => L-Aspartyl-tRNA(Asn). L-Asparaginyl-tRNA(Asn) + L-Glutamate + Orthophosphate + ADP <=> L-Aspartyl-tRNA(Asn) + L-Glutamine + ATP + H2O (R04212, EC 6.3.5.6). Catalysed by aspartyl-tRNA(Asn)/glutamyl-tRNA(Gln) amidotransferase subunit A: 115957256; aspartyl-tRNA(Asn)/glutamyl-tRNA(Gln) amidotransferase subunit B: 115994625; aspartyl-tRNA(Asn)/glutamyl-tRNA(Gln) amidotransferase subunit C: 115972463.
L-Cysteine => L-Cysteinyl-tRNA(Cys). ATP + L-Cysteine + tRNA(Cys) <=> AMP + Diphosphate + L-Cysteinyl-tRNA(Cys) (R03650, EC 6.1.1.16). Catalysed by cysteinyl-tRNA synthetase: 115974914, 115990297.
L-Glutamine => Glutaminyl-tRNA. ATP + L-Glutamine + tRNA(Gln) <=> AMP + Diphosphate + Glutaminyl-tRNA (R03652, EC 6.1.1.18). Catalysed by glutaminyl-tRNA synthetase: 115990314.
Glutaminyl-tRNA => L-Glutamyl-tRNA(Gln). Glutaminyl-tRNA + L-Glutamate + Orthophosphate + ADP <=> L-Glutamyl-tRNA(Gln) + L-Glutamine + ATP + H2O (R03905, EC 6.3.5.7). Catalysed by aspartyl-tRNA(Asn)/glutamyl-tRNA(Gln) amidotransferase subunit A: 115957256; aspartyl-tRNA(Asn)/glutamyl-tRNA(Gln) amidotransferase subunit B: 115994625; aspartyl-tRNA(Asn)/glutamyl-tRNA(Gln) amidotransferase subunit C: 115972463.
Glycine => Glycyl-tRNA(Gly). ATP + Glycine + tRNA(Gly) <=> AMP + Diphosphate + Glycyl-tRNA(Gly) (R03654, EC 6.1.1.14). Catalysed by glycyl-tRNA synthetase: 115955716; glycyl-tRNA synthetase: EDD1 (115963243).
L-Histidine => L-Histidyl-tRNA(His). ATP + L-Histidine + tRNA(His) <=> AMP + Diphosphate + L-Histidyl-tRNA(His) (R03655, EC 6.1.1.21). Catalysed by histidyl-tRNA synthetase: HRS1 (115953386), 115959906, 115960131, 115968369.
L-Isoleucine => L-Isoleucyl-tRNA(Ile). ATP + L-Isoleucine + tRNA(Ile) <=> AMP + Diphosphate + L-Isoleucyl-tRNA(Ile) (R03656, EC 6.1.1.5). Catalysed by isoleucyl-tRNA synthetase: 115963155, OVA2 (115994790).
L-Leucine => L-Leucyl-tRNA. ATP + L-Leucine + tRNA(Leu) <=> AMP + Diphosphate + L-Leucyl-tRNA (R03657, EC 6.1.1.4). Catalysed by leucyl-tRNA synthetase: 115970775, EMB2369 (115991976).
L-Lysine => L-Lysyl-tRNA. ATP + L-Lysine + tRNA(Lys) <=> AMP + Diphosphate + L-Lysyl-tRNA (R03658, EC 6.1.1.6). Catalysed by lysyl-tRNA synthetase, class II: 115968733, 115968734, OVA5 (115974926), 115995214, 115995215, 115995216.
L-Methionine => L-Methionyl-tRNA. ATP + L-Methionine + tRNA(Met) <=> AMP + Diphosphate + L-Methionyl-tRNA (R03659, EC 6.1.1.10). Catalysed by methionyl-tRNA synthetase: OVA1 (115954902), 115960613, 115960904, 115963775, 115963882.
L-Methionyl-tRNA + 10-Formyltetrahydrofolate <=> Tetrahydrofolate + N-Formylmethionyl-tRNA (R03940, EC 2.1.2.9). Catalysed by methionyl-tRNA formyltransferase: PDE194 (115971066).
L-Phenylalanine => L-Phenylalanyl-tRNA(Phe). ATP + L-Phenylalanine + tRNA(Phe) <=> AMP + Diphosphate + L-Phenylalanyl-tRNA(Phe) (R03660, EC 6.1.1.20). Catalysed by phenylalanyl-tRNA synthetase alpha chain: 115968300, 115986449; phenylalanyl-tRNA synthetase beta chain: 115963647, 115964600.
L-Proline => L-Prolyl-tRNA(Pro). ATP + L-Proline + tRNA(Pro) <=> AMP + Diphosphate + L-Prolyl-tRNA(Pro) (R03661, EC 6.1.1.15). Catalysed by prolyl-tRNA synthetase: OVA6 (115959901), 115964148, 115968374.
L-Serine => L-Seryl-tRNA(Ser). ATP + L-Serine + tRNA(Ser) <=> AMP + Diphosphate + L-Seryl-tRNA(Ser) (R03662, EC 6.1.1.11). Catalysed by seryl-tRNA synthetase: SRS (115973883), 115974307, 115979965, 115993643.
L-Threonine => L-Threonyl-tRNA(Thr). ATP + L-Threonine + tRNA(Thr) <=> AMP + Diphosphate + L-Threonyl-tRNA(Thr) (R03663, EC 6.1.1.3). Catalysed by threonyl-tRNA synthetase: 115957311, 115973389, 115982682.
L-Tryptophan => L-Tryptophanyl-tRNA(Trp). ATP + L-Tryptophan + tRNA(Trp) <=> AMP + Diphosphate + L-Tryptophanyl-tRNA(Trp) (R03664, EC 6.1.1.2). Catalysed by tryptophanyl-tRNA synthetase: 115950677, OVA4 (115971409), 115974002.
L-Valine => L-Valyl-tRNA(Val). ATP + L-Valine + tRNA(Val) <=> AMP + Diphosphate + L-Valyl-tRNA(Val) (R03665, EC 6.1.1.9). Catalysed by valyl-tRNA synthetase: EMB2247 (115952900), 115959172, 115962200.
L-Aspartate => L-Aspartyl-tRNA(Asp). tRNA(Asp) + L-Aspartate + ATP <=> L-Aspartyl-tRNA(Asp) + Diphosphate + AMP (R05577, EC 6.1.1.12). Catalysed by aspartyl-tRNA synthetase: 115969626; aspartyl-tRNA synthetase: 115971499.
L-Glutamate => L-Glutamyl-tRNA(Glu). tRNA(Glu) + L-Glutamate + ATP <=> L-Glutamyl-tRNA(Glu) + Diphosphate + AMP (R05578, EC 6.1.1.17). Catalysed by glutamyl-tRNA synthetase: 115968170, 115980050.
L-Serine => L-Seryl-tRNA(Sec). ATP + L-Serine + tRNA(Sec) <=> AMP + Diphosphate + L-Seryl-tRNA(Sec) (R08218, EC 6.1.1.11). Catalysed by seryl-tRNA synthetase: SRS, 115974307, 115979965, 115993643.
